Organism: Arcticibacter pallidicorallinus. Proteins placed by automatic annotation (unreviewed entries).

Member: ribonucleoside-diphosphate reductase (EC 1.17.4.1). Genes: B0I27_10410 (A0A2T0U508), B0I27_10411 (A0A2T0U539)
  a 2'-deoxyribonucleoside 5'-diphosphate + [thioredoxin]-disulfide + H2O = a ribonucleoside 5'-diphosphate + [thioredoxin]-dithiol [RHEA:23252]

Pathway: DNA replication (genetic information processing) in Arcticibacter pallidicorallinus.
